One subsystem of AGORA2 Staphylococcus lugdunensis ACS 027 V Sch2, a genome-scale metabolic model of Staphylococcus lugdunensis ACS 027 V Sch2, version 2.01: 9 reactions and 15 genes.

reaction | equation | compartment | EC | gene rule | PMID
2-Hydroxy-3-oxoadipate glyoxylate-lyase (carboxylating) | 2-Hydroxy-3-oxoadipate + CO2 ⇌ 2-Oxoglutarate + glyoxylate + H+ | cytosol | - | HMPREF9308_RS04280 | -
glu-L[c]:ferredoxin oxidoreductase (transaminating) | Oxidized ferredoxin + 2 L-glutamate ⇌ 2-Oxoglutarate + Reduced ferredoxin + L-glutamine | cytosol | 1.4.7.1 | 883164.3.1183_5.peg | -
Glyoxylate Oxidase | glyoxylate + H2O + NAD+ → 2 H+ + NADH + oxalate(2-) | cytosol | - | WP_002460439.1 or WP_002477933.1 or WP_002478953.1 or HMPREF9308_RS08085 or HMPREF9308_RS00250 | -
Glyoxylate:NADP+ oxidoreductase (CoA-oxalylating) | CoA + glyoxylate + NADP+ ⇌ NADPH + oxalyl-CoA | cytosol | - | WP_002479403.1 | -
Glycolate dehydrogenase (NAD) | glyoxylate + H+ + NADH → glycolate + NAD+ | cytosol | 1.1.1.26 | ((HMPREF9308_RS07000 or HMPREF9308_RS04845) and (HMPREF9308_RS07000 or HMPREF9308_RS04845)) or (HMPREF9308_RS04845 or HMPREF9308_RS07000) | -
Glycolate Dehydrogenase (NADP) | glyoxylate + H+ + NADPH → glycolate + NADP+ | cytosol | 1.1.1.79 | (HMPREF9308_RS04845 or HMPREF9308_RS07000) and (HMPREF9308_RS07000 or HMPREF9308_RS04845) | -
Formate Dehydrogenase | Formate + NAD+ → CO2 + NADH | cytosol | 1.2.1.2 | HMPREF9308_RS06975 or HMPREF9308_RS11435 or HMPREF9308_RS07090 | -
Glycoaldehyde:CO2 ligase | CO2 + glycolaldehyde → H+ + 3-hydroxypyruvate | cytosol | 4.1.1.40 | HMPREF9308_RS11605 | -
Phosphoglycolate Phosphatase | 2-phosphonatoglycolate(3-) + H2O → glycolate + phosphate | cytosol | 3.1.3.18 | HMPREF9308_RS06920 | -

Genes: HMPREF9308_RS04280, HMPREF9308_RS06975, HMPREF9308_RS11435, HMPREF9308_RS07090, HMPREF9308_RS11605, 883164.3.1183_5.peg, WP_002460439.1, WP_002477933.1, WP_002478953.1, HMPREF9308_RS08085, HMPREF9308_RS00250, WP_002479403.1, HMPREF9308_RS07000, HMPREF9308_RS04845, HMPREF9308_RS06920

Subsystem: Glyoxylate and dicarboxylate metabolism